Carotenoid biosynthesis - Thiomonas arsenitoxydans
KEGG pathway thi00906
Organism: Thiomonas arsenitoxydans (Prokaryotes > Bacteria > Betaproteobacteria > Thiomonas)
Derived from the reference map by orthology, which does not show that the pathway is active here.
Class: Metabolism > Metabolism of terpenoids and polyketides

Reactions
  Geranylgeranyl diphosphate => Prephytoene diphosphate. 2 Geranylgeranyl diphosphate <=> Diphosphate + Prephytoene diphosphate (R02065, EC 2.5.1.32). Catalysed by 15-cis-phytoene synthase: THI_2081.
  Prephytoene diphosphate => 15-cis-Phytoene. Prephytoene diphosphate <=> Diphosphate + 15-cis-Phytoene (R04218, EC 2.5.1.32). Catalysed by 15-cis-phytoene synthase: THI_2081.
  Prephytoene diphosphate => 15-cis-Phytoene. Prephytoene diphosphate <=> all-trans-Phytoene + Diphosphate (R07270, EC 2.5.1.32). Catalysed by 15-cis-phytoene synthase: THI_2081.
